AMP biosynthesis via de novo pathway in Novosphingobium piscinae

Class: Purine metabolism. Proteins placed by automatic annotation (unreviewed entries).

Sub-pathway: AMP from IMP
Step 1 of 2: adenylosuccinate synthase (EC 6.3.4.4). Genes: purA (H7F53_09355, A0A7X1FYK8)
  IMP + L-aspartate + GTP = N(6)-(1,2-dicarboxyethyl)-AMP + GDP + phosphate + 2 H(+) [RHEA:15753]
Step 2 of 2: adenylosuccinate lyase (EC 4.3.2.2). Genes: H7F53_02595 (A0A7X1FX96)
  (2S)-2-[5-amino-1-(5-phospho-beta-D-ribosyl)imidazole-4-carboxamido]succinate = 5-amino-1-(5-phospho-beta-D-ribosyl)imidazole-4-carboxamide + fumarate [RHEA:23920]
  N(6)-(1,2-dicarboxyethyl)-AMP = fumarate + AMP [RHEA:16853]
